# Amino acid metabolism > degradation > aromatic amino acid > tyrosine > fumarylacetoacetate hydrolase (FAH)

Organism: Eucalyptus grandis
Source: MapMan bin assignment (PLAZA 5.0)

Genes assigned to this bin (1):
- LOC104428575 (fumarylacetoacetase)

Identifier: 4.2.8.4.4
Parent bin: Amino acid metabolism > degradation > aromatic amino acid > tyrosine
